A KEGG organism pathway
Organism: Salinibacter ruber DSM 13855 (Prokaryotes > Bacteria > Rhodothermota > Salinibacter)
Genes are placed on KEGG's reference pathway by orthology. The organism may not use every step.

## Interactions and regulation (reference wiring, genes placed by orthology)
* SRU_0372 [nagZ] indirectly inhibits SRU_0298 [blaI]/SRU_1193 [blaI].
* beta-Lactam antibiotics inhibits SRU_0686 [mrcA], mrdA, SRU_0555 [ftsI] and the complex of SRU_0725 [acrB] + SRU_0724 [acrA] + SRU_2850 [tolC] group (SRU_2850 [tolC], SRU_0083 [tolC], SRU_0726 [tolC], SRU_2751 [tolC], SRU_0476 [oprM]).
* beta-Lactam antibiotics activates SRU_1192 [blaR1].
* SRU_1192 [blaR1] inhibits SRU_0298 [blaI]/SRU_1193 [blaI].

## Genes
* SRU_0372: beta-N-acetylglucosaminidase [K01207; EC 3.2.1.52]
* SRU_1192: TonB family C-terminal domain protein [K02172]
* SRU_0298: transcriptional regulator, BlaI/MecI/CopY family [K02171]
* SRU_1193: transcriptional regulator, BlaI/MecI/CopY family [K02171]
* SRU_0724: putative HlyD-like secretion protein [K03585]
* SRU_0725: multidrug resistance protein, putative [K18138]
* SRU_0476: putative outer membrane efflux protein [K18139]
* SRU_2850: outer membrane efflux protein [K12340]
* SRU_0083: cation efflux system protein, putative [K12340]
* SRU_0726: putative outer membrane protein TolC [K12340]
* SRU_2751: outer membrane efflux protein [K12340]
* SRU_0686: transglycosylase domain protein [K05366; EC 2.4.99.28, 3.4.16.4]
* mrdA (SRU_2384): penicillin-binding protein 2 [K05515; EC 3.4.16.4]
* SRU_0555: penicillin-binding protein 3 [K03587; EC 3.4.16.4]

The pathway described above: beta-Lactam resistance - Salinibacter ruber DSM 13855
KEGG pathway sru01501
Class: Human Diseases > Drug resistance: antimicrobial
